Organism: Lolium perenne
Source: MapMan bin assignment (PLAZA 5.0)

Endoribonuclease component (1):
V3.Lp_chr4_0G27654

Component (1):
V3.Lp_chr5_0G8882

Component SERRATE (3):
V3.Lp_chr6_0G2896, V3.Lp_chr7_0.1G10660, V3.Lp_chr7_0.1G3898

Component TOUGH (1):
V3.Lp_chr7_0.1G3298

MapMan bin: RNA processing > mRNA silencing > miRNA pathway > DCL1-HYL1 miRNA biogenesis complex
Identifier: 16.9.2.1
Parent bin: RNA processing > mRNA silencing > miRNA pathway
Child terms with annotated genes: RNA processing > mRNA silencing > miRNA pathway > DCL1-HYL1 miRNA biogenesis complex > endoribonuclease component DCL1 (1); RNA processing > mRNA silencing > miRNA pathway > DCL1-HYL1 miRNA biogenesis complex > component HYL1 (1); RNA processing > mRNA silencing > miRNA pathway > DCL1-HYL1 miRNA biogenesis complex > component SERRATE (3); RNA processing > mRNA silencing > miRNA pathway > DCL1-HYL1 miRNA biogenesis complex > component TOUGH (1)
